Pathway: Pertussis - Macaca thibetana thibetana (Pere David's macaque)
KEGG pathway mthb05133
Organism: Macaca thibetana thibetana (Pere David's macaque) (Eukaryotes > Animals > Mammals > Primates)
Projected from a reference pathway through KEGG orthologs, so not all of it need apply to this organism.
Class: Human Diseases > Infectious disease: bacterial

## Interactions and regulation (reference wiring, genes placed by orthology)
  ATP is linked to RHOA (relation type not given).
  RHOA indirectly activates CFL1 group (CFL1, CFL2, 126932595 [CFL], 126943767 [CFL]).
  Potassium cation is linked to the complex of 126936244 [CASP1]/126936247 [CASP1]/126936524 [CASP1] + NLRP3 + 126944252 [PYCARD] (relation type not given).
  The complex of 126936244 [CASP1]/126936247 [CASP1]/126936524 [CASP1] + NLRP3 + 126944252 [PYCARD] activates IL1B.
  3',5'-Cyclic AMP is linked to MAPK11 group (MAPK11, MAPK12, MAPK13, MAPK14) and MAPK1/MAPK3 (relation type not given).
  MAPK11 group activates FOS/JUN by phosphorylation.
  MAPK1/MAPK3 activates FOS/JUN by phosphorylation.
  SERPING1 inhibits the complex of 126930475 [C1R]/126930487 [C1R] + C1S/126930486 [C1S] + C1QA/C1QB/C1QC.
  The complex of 126930475 [C1R]/126930487 [C1R] + C1S/126930486 [C1S] + C1QA/C1QB/C1QC activates the complex of C4A/C4B + C2.
  The complex of C4A/C4B + C2 indirectly activates C3 and C5.
  C4BPB/126949217 [C4BPA]/126949232 [C4BPA] inhibits C4A/C4B.
  IRF1 induces expression of IL12A/IL12B.
  IRF8 induces expression of IL12A/IL12B.
  TLR4 activates the complex of MYD88 + TIRAP and TICAM2.
  TLR4 indirectly activates MAPK1/MAPK3 and GNAI3/GNAI2/GNAI1 by phosphorylation.
  TICAM2 activates TICAM1.
  TICAM1 indirectly activates IRF3.
  GNAI3/GNAI2/GNAI1 indirectly activates MAPK11 group, MAPK10/MAPK9/MAPK8 and MAPK1/MAPK3 by phosphorylation.
  MAPK10/MAPK9/MAPK8 activates FOS/JUN by phosphorylation.
  MYD88 activates the complex of IRAK1 + IRAK4.
  The complex of IRAK1 + IRAK4 activates TRAF6.
  TRAF6 indirectly activates MAPK11 group and MAPK10/MAPK9/MAPK8 by phosphorylation.
  TRAF6 indirectly activates NFKB1/RELA.
  NOD1 indirectly activates IL1A/IL1B.
  IL1A/IL1B indirectly activates NOS2.

## Genes
  126930475: complement C1r subcomponent [K01330; EC 3.4.21.41]
  126930487: LOW QUALITY PROTEIN: complement C1r subcomponent-like [K01330; EC 3.4.21.41]
  C1S (126930476): complement C1s subcomponent [K01331; EC 3.4.21.42]
  126930486: LOW QUALITY PROTEIN: complement C1s subcomponent-like [K01331; EC 3.4.21.42]
  C2 (126953216): complement C2 isoform X1 [K01332; EC 3.4.21.43]
  126936244: caspase-1-like [K01370; EC 3.4.22.36]
  126936247: LOW QUALITY PROTEIN: caspase-1-like [K01370; EC 3.4.22.36]
  126936524: caspase-1-like [K01370; EC 3.4.22.36]
  CALM2 (126934255): calmodulin-2 [K02183]
  CALM3 (126943484): calmodulin-3 isoform X1 [K02183]
  126951481: calmodulin-1-like [K02183]
  CALML6 (126952282): calmodulin-like protein 6 [K02183]
  CALML4 (126958173): LOW QUALITY PROTEIN: calmodulin-like protein 4 [K02183]
  CALM1 (126959699): calmodulin-1 isoform X1 [K02183]
  126961592: calmodulin-1-like [K02183]
  CALML5 (126962311): calmodulin-like protein 5 [K02183]
  CALML3 (126962328): calmodulin-like protein 3 [K02183]
  CASP3 (126954341): caspase-3 [K02187; EC 3.4.22.56]
  NFKB1 (126955390): nuclear factor NF-kappa-B p105 subunit [K02580]
  TNF (126953141): tumor necrosis factor isoform X1 [K03156]
  TRAF6 (126936615): TNF receptor-associated factor 6 [K03175; EC 2.3.2.27]
  C1QA (126955835): complement C1q subcomponent subunit A [K03986]
  C1QB (126955793): complement C1q subcomponent subunit B [K03987]
  C1QC (126955912): complement C1q subcomponent subunit C [K03988]
  C4A (126953210): complement C4-A [K03989]
  C4B (126953211): complement C4-B [K03989]
  C3 (126942463): complement C3 [K03990]
  C5 (126937967): complement C5 isoform X1 [K03994]
  SERPING1 (126936096): plasma protease C1 inhibitor [K04001]
  126949217: complement component 4 binding protein alpha [K04002]
  126949232: complement component 4 binding protein alpha [K04002]
  C4BPB (126949248): complement component 4 binding protein beta [K04003]
  MAPK1 (126929669): mitogen-activated protein kinase 1 [K04371; EC 2.7.11.24]
  MAPK3 (126944456): mitogen-activated protein kinase 3 isoform X1 [K04371; EC 2.7.11.24]
  FOS (126959543): protein c-Fos [K04379]
  IL1A (126933365): interleukin-1 alpha isoform X1 [K04383]
  CD14 (126957322): monocyte differentiation antigen CD14 [K04391]
  CASP7 (126962014): caspase-7 isoform X1 [K04397; EC 3.4.22.60]
  MAPK10 (126954697): mitogen-activated protein kinase 8/9/10 (c-Jun N-terminal kinase) [K04440; EC 2.7.11.24]
  MAPK9 (126956917): mitogen-activated protein kinase 8/9/10 (c-Jun N-terminal kinase) [K04440; EC 2.7.11.24]
  MAPK8 (126963142): mitogen-activated protein kinase 8/9/10 (c-Jun N-terminal kinase) [K04440; EC 2.7.11.24]
  MAPK11 (126929437): p38 MAP kinase [K04441; EC 2.7.11.24]
  MAPK12 (126929447): p38 MAP kinase [K04441; EC 2.7.11.24]
  MAPK13 (126952773): p38 MAP kinase [K04441; EC 2.7.11.24]
  MAPK14 (126952775): p38 MAP kinase [K04441; EC 2.7.11.24]
  JUN (126962798): transcription factor AP-1 [K04448]
  RHOA (126948741): transforming protein RhoA [K04513]
  IL1B (126933366): interleukin-1 beta [K04519]
  GNAI3 (126929846): guanine nucleotide-binding protein G(i) subunit alpha [K04630]
  GNAI2 (126948709): guanine nucleotide-binding protein G(i) subunit alpha [K04630]
  GNAI1 (126949885): guanine nucleotide-binding protein G(i) subunit alpha [K04630]
  MYD88 (126948486): myeloid differentiation primary response protein MyD88 [K04729]
  IRAK1 (126945458): interleukin-1 receptor-associated kinase 1 [K04730; EC 2.7.11.1]
  IRAK4 (126931312): interleukin-1 receptor-associated kinase 4 [K04733; EC 2.7.11.1]
  RELA (126935358): transcription factor p65 [K04735]
  LY96 (126961705): lymphocyte antigen 96 isoform X1 [K05400]
  TIRAP (126934871): toll/interleukin-1 receptor domain-containing adapter protein isoform X1 [K05403]
  IL6 (126950025): interleukin-6 isoform X1 [K05405]
  IL12A (126949358): interleukin-12 subunit alpha isoform X1 [K05406]
  TICAM2 (126956247): TIR domain-containing adapter molecule 2 [K05409]
  IRF3 (126943112): interferon regulatory factor 3 isoform X1 [K05411]
  IL12B (126957215): interleukin-12 subunit beta [K05425]
  IL23A (126931219): interleukin-23 subunit alpha isoform X1 [K05426]
  IL10 (126949419): interleukin-10 isoform X1 [K05443]
  126954434: C-X-C motif chemokine 5-like [K05506]
  126954435: C-X-C motif chemokine 5-like [K05506]
  126954442: C-X-C motif chemokine 5-like [K05506]
  CXCL6 (126954915): C-X-C motif chemokine 6 [K05506]
  ITGB1 (126962945): integrin beta-1 isoform X1 [K05719]
  126932595: cofilin-1 [K05765]
  CFL1 (126935407): cofilin-1 isoform X1 [K05765]
  126943767: cofilin-1-like [K05765]
  CFL2 (126959179): cofilin-2 isoform X1 [K05765]
  TICAM1 (126942532): toll-like receptor adapter molecule 1 [K05842]
  126944175: integrin alpha-M isoform X1 [K06461]
  ITGB2 (126950616): integrin beta-2 isoform X1 [K06464]
  ITGA5 (126931101): integrin alpha-5 [K06484]
  NOD1 (126950068): nucleotide-binding oligomerization domain-containing protein 1 [K08727]
  IRF1 (126956002): interferon regulatory factor 1 [K09444]
  CXCL8 (126954919): interleukin-8 [K10030]
  126962247: pulmonary surfactant-associated protein A-like [K10067]
  SFTPA2 (126962452): pulmonary surfactant-associated protein A2 isoform X1 [K10067]
  126962457: pulmonary surfactant-associated protein A isoform X1 [K10067]
  IRF8 (126944313): interferon regulatory factor 8 [K10155]
  TLR4 (126936830): toll-like receptor 4 isoform X1 [K10160]
  126944252: apoptosis-associated speck-like protein containing a CARD [K12799]
  NLRP3 (126943144): NACHT, LRR and PYD domains-containing protein 3 [K12800]
  NOS2 (126938749): nitric-oxide synthase, inducible [K13241; EC 1.14.13.39]
